Migut.N02248 targets
Mimulus guttatus, PlantRegMap

Method: promoter motif matches that lie in conserved elements or pass the FunTFBS conservation filter

Targets with a functional binding site (FunTFBS) (71):
Migut.B00588, Migut.D00949, Migut.N02683, Migut.N00683, Migut.H00275, Migut.A00510, Migut.H01516, Migut.M01213, Migut.B00285, Migut.M01155, Migut.C00840, Migut.J00606, Migut.G00585, Migut.F01708, Migut.M00331, Migut.N02788, Migut.H02060, Migut.K01323, Migut.C01110, Migut.G00627, Migut.C01268, Migut.A00550, Migut.M00105, Migut.B00680, Migut.I01051,
Migut.C00167, Migut.C00923, Migut.D02545, Migut.N00029, Migut.H00242, Migut.F00937, Migut.A00489, Migut.H00653, Migut.N01457, Migut.J01445, Migut.B00510, Migut.D02544, Migut.D00355, Migut.M00818, Migut.F01276, Migut.E01324, Migut.D01145, Migut.L00772, Migut.N02082, Migut.H01103, Migut.K00174, Migut.F01274, Migut.H00098, Migut.B00811, Migut.E00361,
Migut.I01050, Migut.D01527, Migut.D00522, Migut.N02972, Migut.I00451, Migut.H01382, Migut.A00488, Migut.L01205, Migut.F01686, Migut.D00878, Migut.O00223, Migut.M00815, Migut.L01650, Migut.N01385, Migut.H00286, Migut.O00509, Migut.D00151, Migut.M01454, Migut.G00594, Migut.B00615, Migut.M00401

Targets with a motif in a conserved element (234):
Migut.J00651, Migut.B00079, Migut.J00330, Migut.K00608, Migut.H00211, Migut.N02453, Migut.F01016, Migut.H01852, Migut.E00347, Migut.E00729, Migut.D02242, Migut.H00633, Migut.N02089, Migut.L01238, Migut.H00370, Migut.D01399, Migut.L01944, Migut.B00405, Migut.N00457, Migut.J01845, Migut.N01528, Migut.J00430, Migut.N00648, Migut.M01004, Migut.N03272,
Migut.A00484, Migut.H00629, Migut.G00572, Migut.A00095, Migut.D02040, Migut.M00149, Migut.B00198, Migut.L01382, Migut.F00055, Migut.B01318, Migut.N02679, Migut.H01729, Migut.K00053, Migut.B00347, Migut.B00175, Migut.H01083, Migut.M00711, Migut.B00951, Migut.N01493, Migut.J00263, Migut.F01056, Migut.I01176, Migut.I00218, Migut.L01015, Migut.L01467,
Migut.M01343, Migut.H00722, Migut.I00802, Migut.A01195, Migut.B01597, Migut.I00942, Migut.N01042, Migut.N02398, Migut.F00247, Migut.M00246, Migut.B00755, Migut.A00502, Migut.D01263, Migut.E00127, Migut.B00228, Migut.H00576, Migut.M01329, Migut.K01200, Migut.G00383, Migut.F00334, Migut.E00310, Migut.C00542, Migut.B01682, Migut.J00948, Migut.A00456,
Migut.M00864, Migut.C01385, Migut.O00255, Migut.D01017, Migut.I00121, Migut.M01529, Migut.C01093, Migut.L01380, Migut.I00959, Migut.I00365, Migut.D00196, Migut.L01545, Migut.D00716, Migut.D00641, Migut.H01205, Migut.H02086, Migut.M01967, Migut.G00966, Migut.L01622, Migut.H02195, Migut.F00969, Migut.F00638, Migut.K01225, Migut.A01051, Migut.F00779,
Migut.N01284, Migut.D02080, Migut.A00198, Migut.L00521, Migut.G00636, Migut.L01743, Migut.K00057, Migut.E01330, Migut.L01916, Migut.H01574, Migut.K01381, Migut.C00759, Migut.J00426, Migut.L00567, Migut.H01922, Migut.D02455, Migut.J00974, Migut.N03163, Migut.D00197, Migut.D02489, Migut.N00318, Migut.D00127, Migut.A00731, Migut.M01739, Migut.D01144,
Migut.C00757, Migut.M01857, Migut.M01375, Migut.H00506, Migut.F00821, Migut.F00272, Migut.D00248, Migut.C00685, Migut.N01805, Migut.G00090, Migut.B00521, Migut.J01491, Migut.E01381, Migut.L01615, Migut.I00553, Migut.F01240, Migut.D01379, Migut.L01185, Migut.A00035, Migut.H00982, Migut.L01044, Migut.A00141, Migut.N00654, Migut.H00863, Migut.F00658,
Migut.D02022, Migut.F00260, Migut.I00363, Migut.M00656, Migut.H00628, Migut.J01621, Migut.N00517, Migut.I00910, Migut.D00321, Migut.A00783, Migut.N03238, Migut.F00250, Migut.N02295, Migut.F01162, Migut.G00088, Migut.D00795, Migut.L01057, Migut.M02000, Migut.F01540, Migut.F00701, Migut.D01400, Migut.J00569, Migut.J00334, Migut.M00975, Migut.L01616,
Migut.A01060, Migut.C00814, Migut.D02156, Migut.J00806, Migut.L00414, Migut.G00324, Migut.E01478, Migut.N00049, Migut.K01185, Migut.M01181, Migut.K01322, Migut.E01577, Migut.A00485, Migut.I00030, Migut.N01569, Migut.E00255, Migut.I00738, Migut.F00407, Migut.J01114, Migut.M00901, Migut.M01726, Migut.N02619, Migut.B01905, Migut.H00540, Migut.J01472,
Migut.J01698, Migut.L01834, Migut.I00665, Migut.C00155, Migut.F00823, Migut.M01902, Migut.H01700, Migut.M01005, Migut.I00079, Migut.G00420, Migut.H00112, Migut.B00730, Migut.L02028, Migut.A00501, Migut.J00695, Migut.B01797, Migut.H02043, Migut.J00487, Migut.H01346, Migut.H00864, Migut.K00167, Migut.D00308, Migut.N01556, Migut.B01075, Migut.A01025,
Migut.J01101, Migut.K00015, Migut.J00376, Migut.N01086, Migut.C00087, Migut.K00817, Migut.J01301, Migut.N01670, Migut.H00410
